Regulon: Manes.01G118700 targets
Species: Manihot esculenta
Database: PlantRegMap
Method: promoter motif matches that lie in conserved elements or pass the FunTFBS conservation filter

Targets with a functional binding site (FunTFBS) (17):
Manes.02G040000, Manes.03G005200, Manes.03G083500, Manes.04G072000, Manes.04G101600, Manes.04G101700, Manes.05G131200, Manes.05G193800, Manes.06G129200, Manes.09G137400, Manes.09G154400, Manes.11G001400, Manes.11G071800, Manes.15G029300, Manes.15G123200, Manes.15G138100, Manes.16G058800

Targets with a motif in a conserved element (148):
Manes.01G028300, Manes.01G092800, Manes.01G099300, Manes.01G147500, Manes.01G148000, Manes.01G148100, Manes.01G155500, Manes.01G163500, Manes.01G178600, Manes.01G186600, Manes.01G191300, Manes.01G211200, Manes.01G271100, Manes.02G004700, Manes.02G008000, Manes.02G011900, Manes.02G016900, Manes.02G018700, Manes.02G069900, Manes.02G078200, Manes.02G084400, Manes.02G099500, Manes.02G107200, Manes.02G113500, Manes.02G121000,
Manes.02G121200, Manes.02G142800, Manes.02G150600, Manes.02G177000, Manes.02G227200, Manes.03G033700, Manes.03G042600, Manes.03G064100, Manes.03G065400, Manes.03G068800, Manes.03G083300, Manes.03G087800, Manes.03G195800, Manes.03G200800, Manes.04G080400, Manes.04G104100, Manes.04G125600, Manes.05G013500, Manes.05G089600, Manes.05G094700, Manes.05G137900, Manes.05G170200, Manes.05G179800, Manes.05G203800, Manes.05G204500,
Manes.06G063500, Manes.06G077600, Manes.06G078800, Manes.06G130500, Manes.07G061700, Manes.07G069600, Manes.07G075700, Manes.07G086300, Manes.07G097400, Manes.07G099600, Manes.07G122100, Manes.07G130000, Manes.07G140900, Manes.08G005900, Manes.08G008400, Manes.08G018900, Manes.08G081900, Manes.08G086100, Manes.08G104400, Manes.08G148400, Manes.08G163900, Manes.08G173800, Manes.09G018900, Manes.09G054500, Manes.09G063800,
Manes.09G090000, Manes.09G102600, Manes.09G131700, Manes.09G160400, Manes.09G180100, Manes.10G045200, Manes.10G074000, Manes.10G078800, Manes.10G080600, Manes.10G086600, Manes.10G107300, Manes.10G108200, Manes.10G110200, Manes.10G115600, Manes.10G117300, Manes.10G133700, Manes.11G044600, Manes.11G083300, Manes.11G094700, Manes.11G099200, Manes.11G114200, Manes.11G120400, Manes.11G125400, Manes.11G157300, Manes.11G160200,
Manes.11G160800, Manes.12G006100, Manes.12G052800, Manes.12G099500, Manes.12G101000, Manes.12G150200, Manes.13G030000, Manes.13G039500, Manes.13G040700, Manes.13G047200, Manes.13G067800, Manes.13G097300, Manes.13G108000, Manes.13G137900, Manes.13G143700, Manes.14G098700, Manes.14G141900, Manes.14G148000, Manes.15G007500, Manes.15G014600, Manes.15G049200, Manes.15G088700, Manes.15G098200, Manes.15G101200, Manes.15G109900,
Manes.15G110500, Manes.15G131400, Manes.16G008100, Manes.16G020400, Manes.16G030200, Manes.16G034000, Manes.16G040300, Manes.16G042100, Manes.16G045500, Manes.16G061600, Manes.17G033300, Manes.17G055800, Manes.17G058900, Manes.17G061500, Manes.17G080700, Manes.18G001500, Manes.18G008900, Manes.18G024300, Manes.18G029100, Manes.18G053700, Manes.18G065500, Manes.18G103100, Manes.18G126900
